A KEGG organism pathway
Organism: Maribacter litopenaei (Prokaryotes > Bacteria > Bacteroidota > Maribacter)
Projected from a reference pathway through KEGG orthologs, so not all of it need apply to this organism.
Only part of this genome's gene assignments is listed here.

## Reaction sequence 1 (genes listed for only part of it)
Step 1: CO2 + D-Ribulose 1,5-bisphosphate => 3-Phospho-D-glycerate. Reaction R00024.
Step 2: 3-Phospho-D-glycerate => 3-Phospho-D-glyceroyl phosphate. Reaction R01512.
Step 3: 3-Phospho-D-glyceroyl phosphate => D-Glyceraldehyde 3-phosphate. D-Glyceraldehyde 3-phosphate + Orthophosphate + NAD+ <=> 3-Phospho-D-glyceroyl phosphate + NADH + H+ (R01061, EC 1.2.1.12). Catalysed by glyceraldehyde 3-phosphate dehydrogenase (phosphorylating): NYZ99_10675.
Step 4: D-Glyceraldehyde 3-phosphate => Glycerone phosphate. Reaction R01015.
Step 5: D-Glyceraldehyde 3-phosphate + Glycerone phosphate => D-Fructose 1,6-bisphosphate. D-Fructose 1,6-bisphosphate <=> Glycerone phosphate + D-Glyceraldehyde 3-phosphate (R01068, EC 4.1.2.13). Catalysed by fructose-bisphosphate aldolase, class II: fbaA (NYZ99_14330).
Step 6: D-Fructose 1,6-bisphosphate => D-Fructose 6-phosphate. Reaction R00762.
Step 7: D-Fructose 6-phosphate + D-Glyceraldehyde 3-phosphate <=> D-Erythrose 4-phosphate + D-Xylulose 5-phosphate (R01067, EC 2.2.1.1). Catalysed by transketolase: NYZ99_11850.
Step 8: D-Erythrose 4-phosphate + Glycerone phosphate => Sedoheptulose 1,7-bisphosphate. Sedoheptulose 1,7-bisphosphate <=> Glycerone phosphate + D-Erythrose 4-phosphate (R01829, EC 4.1.2.13). Catalysed by fructose-bisphosphate aldolase, class II: fbaA.
Step 9: From the product of step 7: D-Erythrose 4-phosphate + D-Fructose 6-phosphate => Sedoheptulose 7-phosphate + D-Glyceraldehyde 3-phosphate. Sedoheptulose 7-phosphate + D-Glyceraldehyde 3-phosphate <=> D-Erythrose 4-phosphate + D-Fructose 6-phosphate (R08575, EC 2.2.1.2). Catalysed by transaldolase: fsa (NYZ99_11840).
Step 10: From the product of step 8: Sedoheptulose 1,7-bisphosphate => Sedoheptulose 7-phosphate. Reaction R01845.
Step 11: Sedoheptulose 7-phosphate + D-Glyceraldehyde 3-phosphate <=> D-Ribose 5-phosphate + D-Xylulose 5-phosphate (R01641, EC 2.2.1.1). Catalysed by transketolase: NYZ99_11850.
Step 12: D-Ribose 5-phosphate <=> D-Ribulose 5-phosphate (R01056, EC 5.3.1.6). Catalysed by ribose 5-phosphate isomerase B: rpiB (NYZ99_19905).
Step 13: From the product of step 11: D-Xylulose 5-phosphate => D-Ribulose 5-phosphate. D-Ribulose 5-phosphate <=> D-Xylulose 5-phosphate (R01529, EC 5.1.3.1). Catalysed by ribulose-phosphate 3-epimerase: rpe (NYZ99_14400).
Step 14: D-Ribulose 5-phosphate => D-Ribulose 1,5-bisphosphate. Reaction R01523.

## Further reactions
  Oxaloacetate => Phosphoenolpyruvate. ATP + Oxaloacetate <=> ADP + Phosphoenolpyruvate + CO2 (R00341, EC 4.1.1.49). Catalysed by phosphoenolpyruvate carboxykinase (ATP): pckA (NYZ99_17945).

This pathway is Carbon fixation in photosynthetic organisms - Maribacter litopenaei.
KEGG pathway mlio00710
Class: Metabolism > Energy metabolism
